Organism: Oryza alta
Source: MapMan bin assignment (PLAZA 5.0)

Genes assigned to this bin (2):
- GWHGAZTO047836
- GWHGAZTO094480

MapMan bin: Protein biosynthesis > organelle machinery > mitochondrial ribosome > large ribosomal subunit proteome > component mtRPL15
Identifier: 17.7.1.1.14
Parent bin: Protein biosynthesis > organelle machinery > mitochondrial ribosome > large ribosomal subunit proteome
